One subsystem of EMBL GEMs Micromonospora inyonensis DSM 46123, a genome-scale metabolic model of Micromonospora inyonensis DSM 46123: 8 reactions and 11 genes.
The model file names no subsystems; reactions are grouped by the subsystem or pathway that their identifiers have in BiGG, VMH, KEGG or MetaCyc, so a group may be only a fragment of its pathway.

1. Isocitrate lyase, EC 4.1.3.1
   Isocitrate => Glyoxylate + Succinate  (cytosol)
   Genes: WP_091461203.1

2. Malate synthase, EC 2.3.3.9
   Acetyl-CoA + Glyoxylate + H2O => CoA + H+ + L-Malate  (cytosol)
   Genes: WP_091454823.1 or WP_091461205.1

3. Malic enzyme (NAD), EC 1.1.1.39
   L-Malate + NAD+ => CO2 + NADH + Pyruvate  (cytosol)
   Genes: WP_091451138.1

4. Malic enzyme (NADP), EC 1.1.1.40
   L-Malate + NADP+ => CO2 + NADPH + Pyruvate  (cytosol)
   Genes: WP_091451138.1 or WP_091463170.1

5. Inorganic diphosphatase, EC 3.6.1.1
   H2O + Diphosphate => H+ + 2 Phosphate  (cytosol)
   Genes: WP_088981731.1 or WP_091457173.1 or WP_091457199.1 or WP_091459582.1

6. Inorganic triphosphatase, EC 3.6.1.25
   H2O + Inorganic triphosphate => H+ + Phosphate + Diphosphate  (cytosol)
   Genes: WP_091457199.1 or WP_091459582.1

7. Phosphoenolpyruvate carboxylase, EC 4.1.1.31
   CO2 + H2O + Phosphoenolpyruvate => H+ + Oxaloacetate + Phosphate  (cytosol)
   Genes: WP_091457156.1

8. Phosphoenolpyruvate carboxykinase, EC 4.1.1.49
   ATP + Oxaloacetate => ADP + CO2 + Phosphoenolpyruvate  (cytosol)
   Genes: WP_091457079.1

Genes: WP_091461203.1, WP_091454823.1, WP_091461205.1, WP_091451138.1, WP_091463170.1, WP_088981731.1, WP_091457173.1, WP_091457199.1, WP_091459582.1, WP_091457156.1, WP_091457079.1

Subsystem: Anaplerotic Reactions